AMP biosynthesis via salvage pathway in Thermoanaerobacter thermohydrosulfuricus WC1

Class: Purine metabolism. Proteins placed by automatic annotation (unreviewed entries).

Sub-pathway: AMP from ADP
Step 1 of 1: adenylate kinase (EC 2.7.4.3). Genes: adk (TthWC1_2064, M8CVI9)
  AMP + ATP = 2 ADP [RHEA:12973]

Sub-pathway: AMP from adenine
Step 1 of 1: adenine phosphoribosyltransferase (EC 2.4.2.7). Genes: apt (TthWC1_1817, M8DF24)
  AMP + diphosphate = 5-phospho-alpha-D-ribose 1-diphosphate + adenine [RHEA:16609]
